Pathway: Pentose phosphate pathway - Tuber melanosporum
KEGG pathway tml00030
Organism: Tuber melanosporum (Eukaryotes > Fungi > Ascomycetes > Pezizomycetes)
The steps and any description are KEGG's general ones. This genome's genes are matched to them by orthology.
Class: Metabolism > Carbohydrate metabolism

The pentose phosphate pathway is a process of glucose turnover that produces NADPH as reducing equivalents and pentoses as essential parts of nucleotides. There are two different phases in the pathway. One is irreversible oxidative phase in which glucose-6P is converted to ribulose-5P by oxidative decarboxylation, and NADPH is generated. The other is reversible non-oxidative phase in which phosphorylated sugars are interconverted to generate xylulose-5P, ribulose-5P, and ribose-5P. Phosphoribosyl pyrophosphate (PRPP) formed from ribose-5P is an activated compound used in the biosynthesis of histidine and purine/pyrimidine nucleotides. This pathway map also shows the Entner-Doudoroff pathway where 6-P-gluconate is dehydrated and then cleaved into pyruvate and glyceraldehyde-3P.

Pentose phosphate pathway (Pentose phosphate cycle) (module M00004, complete in this genome):
1) beta-D-Glucose 6-phosphate => D-Glucono-1,5-lactone 6-phosphate. beta-D-Glucose 6-phosphate + NADP+ <=> D-Glucono-1,5-lactone 6-phosphate + NADPH + H+ (R02736, EC 1.1.1.363, 1.1.1.49). Catalysed by glucose-6-phosphate 1-dehydrogenase: GSTUM_00008696001. Alternatively: beta-D-Glucose 6-phosphate + NAD+ <=> D-Glucono-1,5-lactone 6-phosphate + NADH + H+ (R10907, EC 1.1.1.363). Catalysed by glucose-6-phosphate 1-dehydrogenase: GSTUM_00008696001.
2) D-Glucono-1,5-lactone 6-phosphate => 6-Phospho-D-gluconate. D-Glucono-1,5-lactone 6-phosphate + H2O <=> 6-Phospho-D-gluconate (R02035, EC 3.1.1.31). Catalysed by 6-phosphogluconolactonase: GSTUM_00012117001.
3) 6-Phospho-D-gluconate => D-Ribulose 5-phosphate. 6-Phospho-D-gluconate + NADP+ <=> D-Ribulose 5-phosphate + CO2 + NADPH + H+ (R01528, EC 1.1.1.44). Catalysed by 6-phosphogluconate dehydrogenase: GSTUM_00005638001. Alternatively: 6-Phospho-D-gluconate + NAD+ <=> D-Ribulose 5-phosphate + CO2 + NADH + H+ (R10221, EC 1.1.1.343). Catalysed by 6-phosphogluconate dehydrogenase: GSTUM_00005638001.
4) D-Ribulose 5-phosphate <=> D-Xylulose 5-phosphate (R01529, EC 5.1.3.1). Catalysed by ribulose-phosphate 3-epimerase: GSTUM_00005438001.
5) From the product of step 3: D-Ribulose 5-phosphate <=> D-Ribose 5-phosphate. D-Ribose 5-phosphate <=> D-Ribulose 5-phosphate (R01056, EC 5.3.1.6). Catalysed by ribose 5-phosphate isomerase A: GSTUM_00007087001, GSTUM_00009363001.
6) D-Ribose 5-phosphate + D-Xylulose 5-phosphate <=> Sedoheptulose 7-phosphate + D-Glyceraldehyde 3-phosphate. Sedoheptulose 7-phosphate + D-Glyceraldehyde 3-phosphate <=> D-Ribose 5-phosphate + D-Xylulose 5-phosphate (R01641, EC 2.2.1.1). Catalysed by transketolase: GSTUM_00011095001.
7) Sedoheptulose 7-phosphate + D-Glyceraldehyde 3-phosphate <=> D-Erythrose 4-phosphate + D-Fructose 6-phosphate (R08575, EC 2.2.1.2). Catalysed by transaldolase: GSTUM_00000035001.
8) D-Erythrose 4-phosphate + D-Xylulose 5-phosphate <=> D-Fructose 6-phosphate + D-Glyceraldehyde 3-phosphate. D-Fructose 6-phosphate + D-Glyceraldehyde 3-phosphate <=> D-Erythrose 4-phosphate + D-Xylulose 5-phosphate (R01067, EC 2.2.1.1). Catalysed by transketolase: GSTUM_00011095001.
9) D-Fructose 6-phosphate <=> alpha-D-Glucose 6-phosphate. alpha-D-Glucose 6-phosphate <=> D-Fructose 6-phosphate (R13199, EC 5.3.1.9). Catalysed by glucose-6-phosphate isomerase: GSTUM_00009036001.
10) alpha-D-Glucose 6-phosphate <=> beta-D-Glucose 6-phosphate (R02739, EC 5.3.1.9). Catalysed by glucose-6-phosphate isomerase: GSTUM_00009036001.

Formaldehyde assimilation, ribulose monophosphate pathway (module M00345, partly present):
1) D-Ribulose 5-phosphate + Formaldehyde <=> D-arabino-Hex-3-ulose 6-phosphate. Reaction R05338. No gene is listed for this step.
2) D-arabino-Hex-3-ulose 6-phosphate <=> D-Fructose 6-phosphate. Reaction R05339. No gene is listed for this step.
3) D-Fructose 6-phosphate => D-Fructose 1,6-bisphosphate. ATP + D-Fructose 6-phosphate <=> ADP + D-Fructose 1,6-bisphosphate (R00756, EC 2.7.1.11). Catalysed by 6-phosphofructokinase 1: GSTUM_00009355001.
4) D-Fructose 1,6-bisphosphate <=> D-Glyceraldehyde 3-phosphate. D-Fructose 1,6-bisphosphate <=> Glycerone phosphate + D-Glyceraldehyde 3-phosphate (R01068, EC 4.1.2.13). Catalysed by fructose-bisphosphate aldolase, class II: GSTUM_00001447001, GSTUM_00001593001.

Further reactions:
* D-Ribose 5-phosphate <=> 5-Phospho-alpha-D-ribose 1-diphosphate. ATP + D-Ribose 5-phosphate <=> AMP + 5-Phospho-alpha-D-ribose 1-diphosphate (R01049, EC 2.7.6.1). Catalysed by ribose-phosphate pyrophosphokinase: GSTUM_00001994001, GSTUM_00005650001, GSTUM_00010425001, GSTUM_00012078001.
* D-Fructose 1,6-bisphosphate => D-Fructose 6-phosphate. D-Fructose 1,6-bisphosphate + H2O <=> D-Fructose 6-phosphate + Orthophosphate (R00762, EC 3.1.3.11). Catalysed by fructose-1,6-bisphosphatase I: GSTUM_00000649001.
* alpha-D-Glucose 6-phosphate <=> beta-D-Fructose 6-phosphate (R02740, EC 5.3.1.9). Catalysed by glucose-6-phosphate isomerase: GSTUM_00009036001.
* D-Gluconic acid => 6-Phospho-D-gluconate. ATP + D-Gluconic acid <=> ADP + 6-Phospho-D-gluconate (R01737, EC 2.7.1.12). Catalysed by gluconokinase: GSTUM_00003264001.
* D-Ribose <=> D-Ribose 5-phosphate. ATP + D-Ribose <=> ADP + D-Ribose 5-phosphate (R01051, EC 2.7.1.15). Catalysed by ribokinase: GSTUM_00001691001.
* alpha-D-Ribose 1-phosphate <=> D-Ribose 5-phosphate (R01057, EC 5.4.2.2). Catalysed by phosphoglucomutase: GSTUM_00001433001, GSTUM_00007514001.
* Deoxyribose <=> 2-Deoxy-D-ribose 5-phosphate. 2-Deoxy-D-ribose 5-phosphate + ADP <=> Deoxyribose + ATP (R02750, EC 2.7.1.15). Catalysed by ribokinase: GSTUM_00001691001.

Modules complete in this genome:
* Pentose phosphate pathway (Pentose phosphate cycle) (M00004)
* PRPP biosynthesis, ribose-5P => PRPP (M00005)
* Pentose phosphate pathway, oxidative phase, glucose-6P => ribulose-5P (M00006)
* Pentose phosphate pathway, non-oxidative phase, fructose-6P => ribose-5P (M00007)
